ltbp1
Organism: Danio rerio

Receptors in cell-cell communication lists:
1. itgb5: listed by ConnectomeDB2025; inferred from the human pair; PMID 12358597